One subsystem of Path2Models BMID000000140258, a genome-scale metabolic model of Branchiostoma floridae: 7 reactions and 8 genes.
The model assigns no subsystems; reactions are grouped by the KEGG pathway of their KEGG reaction, so a group may be only a fragment of its pathway. Arrows are two-way because the pipeline did not curate directions.

reaction | equation | compartment | EC | gene rule | PMID
MNXR59983_i | UDP + MNXM9255 <-> MNXM4137 + UDP-N-acetyl-alpha-D-glucosamine(2-) | intracellular | 2.4.1.149 | BRAFLDRAFT_209578 | -
MNXR60038_i | UDP + MNXM9289 <-> MNXM4137 + UDP-N-acetyl-alpha-D-glucosamine(2-) | intracellular | 2.4.1.150 | BRAFLDRAFT_138210 | -
UDP-N-acetyl-D-glucosamine:beta-D-galactosyl-1,4-N-acetyl-beta-D-glucosaminyl-1,3-beta-D-galactosyl-1,4-beta-D-glucosylceramide beta-1,3-acetylglucosaminyltransferase | H(+) + UDP + N-acetyl-beta-D-glucosaminyl-(1->3)-beta-D-galactosyl-(1->4)-N-acetyl-beta-D-glucosaminyl-(1->3)-beta-D-galactosyl-(1->4)-beta-D-glucosyl-(1<->1)-ceramide <-> beta-D-galactosyl-(1->4)-N-acetyl-beta-D-glucosaminyl-(1->3)-beta-D-galactosyl-(1->4)-beta-D-glucosyl-(1<->1)-ceramide + UDP-N-acetyl-alpha-D-glucosamine(2-) | intracellular | 2.4.1.149, 2.4.1.163 | BRAFLDRAFT_209578 | -
UDPgalactose:N-acetyl-D-glucosaminyl-1,3-D-galactosyl-1,4-D-glucosylceramide beta-D-galactosyltransferase | H(+) + beta-D-galactosyl-(1->4)-N-acetyl-beta-D-glucosaminyl-(1->3)-beta-D-galactosyl-(1->4)-beta-D-glucosyl-(1<->1)-ceramide + UDP <-> N-acetyl-beta-D-glucosaminyl-(1->3)-beta-D-galactosyl-(1->4)-beta-D-glucosyl-(1<->1)-ceramide + UDP-alpha-D-galactose | intracellular | 2.4.1.-, 2.4.1.86 | BRAFLDRAFT_105854 or BRAFLDRAFT_139225 or BRAFLDRAFT_82723 | -
UDP-N-acetyl-D-glucosamine:D-galactosyl-1,4-beta-D-glucosylceramide beta-1,3-acetylglucosaminyltransferase | lactosyl-N-acylsphingosine + UDP-N-acetyl-alpha-D-glucosamine(2-) <-> H(+) + N-acetyl-beta-D-glucosaminyl-(1->3)-beta-D-galactosyl-(1->4)-beta-D-glucosyl-(1<->1)-ceramide + UDP | intracellular | 2.4.1.206 | BRAFLDRAFT_82723 | -
MNXR36276_i | CMP-N-acetyl-beta-neuraminate + beta-D-galactosyl-(1->4)-N-acetyl-beta-D-glucosaminyl-(1->3)-beta-D-galactosyl-(1->4)-beta-D-glucosyl-(1<->1)-ceramide <-> CMP + MNXM9327 | intracellular | 2.4.99.6 | BRAFLDRAFT_82755 | -
MNXR48770_i | CMP-N-acetyl-beta-neuraminate + alpha-Neup5NAc-(2->3)-beta-D-Galp-(1->4)-beta-D-GlcpNAc-(1->3)-beta-D-Galp-(1->4)-beta-D-Glcp-(1<->1')-Cer <-> MNXM13366 + CMP | intracellular | 2.4.99.8 | BRAFLDRAFT_209885 or BRAFLDRAFT_249937 | -

Subsystem: Glycosphingolipid biosynthesis - lacto and neolacto series